L-leucine biosynthesis in Pollutimonas bauzanensis

Class: Amino-acid biosynthesis. Proteins placed by automatic annotation (unreviewed entries).

Sub-pathway: L-leucine from 3-methyl-2-oxobutanoate
Step 1 of 4: 2-isopropylmalate synthase (EC 2.3.3.13). Genes: leuA (SAMN04488135_104268, A0A1M5V7Z8)
  3-methyl-2-oxobutanoate + acetyl-CoA + H2O = (2S)-2-isopropylmalate + CoA + H(+) [RHEA:21524]
Step 2 of 4: 3-isopropylmalate dehydratase (EC 4.2.1.33). Genes: leuD (SAMN04488135_101119, A0A1M5M3L1), leuC (SAMN04488135_101120, A0A1M5M3M7), leuC (SAMN04488135_10721, A0A1M5XMH3), leuD (SAMN04488135_10720, A0A1M5XMY3), SAMN04488135_11438 (A0A1M5ZEE0), leuC (SAMN04488135_11439, A0A1M5ZEK9)
  (2R,3S)-3-isopropylmalate = (2S)-2-isopropylmalate [RHEA:32287]
Step 3 of 4: 3-isopropylmalate dehydrogenase (EC 1.1.1.85). Genes: leuB (SAMN04488135_101118, A0A1M5M364), leuB (SAMN04488135_10719, A0A1M5XMD6)
  (2R,3S)-3-isopropylmalate + NAD(+) = 4-methyl-2-oxopentanoate + CO2 + NADH [RHEA:32271]
Step 4 of 4: branched-chain-amino-acid transaminase (EC 2.6.1.42). Genes: ilvE (SAMN04488135_10699, A0A1M5X1Y8)
  L-isoleucine + 2-oxoglutarate = (S)-3-methyl-2-oxopentanoate + L-glutamate [RHEA:24801]
  L-leucine + 2-oxoglutarate = 4-methyl-2-oxopentanoate + L-glutamate [RHEA:18321]
  L-valine + 2-oxoglutarate = 3-methyl-2-oxobutanoate + L-glutamate [RHEA:24813]
